Clusters of the STRING functional association network
Organism: Triticum urartu

Mixed, incl. Topless family, and Zinc-binding RING-finger: TRIUR3_29800, TRIUR3_32601, TRIUR3_33140, TRIUR3_10720, T1N6A6_TRIUA, T1NL49_TRIUA
Mixed, incl. UDP-xylose transmembrane transport, and Tetratricopeptide repeat protein POLLENLESS 3/SULFUR DEFICIENCY-INDUCED 1: TRIUR3_27421, TRIUR3_19745, TRIUR3_10817, TRIUR3_27049, TRIUR3_12621, TRIUR3_11888
Mixed, incl. Lateral organ boundaries, LOB, and Fruit dehiscence: TRIUR3_21181, TRIUR3_34212, TRIUR3_25287, TRIUR3_13750, TRIUR3_11082, TRIUR3_06488, TRIUR3_00731, TRIUR3_12325, TRIUR3_28990, TRIUR3_01757, TRIUR3_11841, TRIUR3_19327, TRIUR3_07450, T1NR53_TRIUA, T1NRI2_TRIUA, T1NWB8_TRIUA
Mixed, incl. Fruit dehiscence, and Lateral organ boundaries, LOB: TRIUR3_21181, TRIUR3_25287, TRIUR3_13750, TRIUR3_11082, TRIUR3_12325, TRIUR3_28990, TRIUR3_01757, TRIUR3_11841, T1NR53_TRIUA, T1NRI2_TRIUA
Mixed, incl. AKT phosphorylates targets in the cytosol, and Protein of unknown function (DUF616): TRIUR3_25287, TRIUR3_28990, TRIUR3_01757, TRIUR3_11841, T1NR53_TRIUA
Mixed, incl. Fruit dehiscence, and Zinc finger protein 3-like: TRIUR3_21181, TRIUR3_13750, TRIUR3_11082, TRIUR3_12325, T1NRI2_TRIUA
Mixed, incl. Regulation of translation in response to stress, and Cellular heat acclimation: TRIUR3_34212, TRIUR3_06488, TRIUR3_00731, TRIUR3_19327, T1NWB8_TRIUA
Mixed, incl. Branched-chain amino acid transmembrane transporter activity, and Proximal/distal pattern formation: TRIUR3_31045, TRIUR3_08436, T1N0R6_TRIUA, T1N3I1_TRIUA, T1NEU0_TRIUA, T1NQ70_TRIUA
Mixed, incl. Wound healing, and Protein indeterminate-domain 1-16: TRIUR3_32144, TRIUR3_01477, TRIUR3_26935, T1LB44_TRIUA, T1N9A1_TRIUA
Mixed, incl. Regulation of pyruvate dehydrogenase (PDH) complex, and Cupin 1: TRIUR3_16678, TRIUR3_13282, TRIUR3_03164, T1LKK7_TRIUA, T1N2Z7_TRIUA, T1NJ84_TRIUA
Mixed, incl. Sphingomyelin synthase activity, and ORMDL family: TRIUR3_24821, TRIUR3_32495, TRIUR3_28898, TRIUR3_04425, TRIUR3_24526, T1N579_TRIUA
Mixed, incl. (1->3)-beta-D-glucan binding, and Putative O-fucosyltransferase, plant: TRIUR3_19203, TRIUR3_16762, TRIUR3_22833, TRIUR3_12393, T1LEM2_TRIUA, T1M047_TRIUA, T1NDE3_TRIUA
Mixed, incl. GRAM domain, and Protein PSK SIMULATOR: TRIUR3_35331, TRIUR3_28597, TRIUR3_34733, TRIUR3_13870, TRIUR3_12392, TRIUR3_08737, TRIUR3_17358, TRIUR3_32863, T1MEN7_TRIUA, T1MPX3_TRIUA
Mixed, incl. GRAM domain, and Proximal/distal pattern formation: TRIUR3_35331, TRIUR3_34733, TRIUR3_08737, TRIUR3_32863, T1MEN7_TRIUA
Mixed, incl. (1->3)-beta-D-glucan binding, and Tetraspani, plant: TRIUR3_05941, TRIUR3_02315, TRIUR3_20763, TRIUR3_25716, T1M7X5_TRIUA
Mixed, incl. Tetratricopeptide repeat, and B-cell receptor-associated protein 29/31: TRIUR3_13854, TRIUR3_12933, TRIUR3_12202, TRIUR3_23930, TRIUR3_20530, TRIUR3_25587
Mixed, incl. CCAAT/enhancer-binding protein C/EBP, and Protein of unknown function (DUF616): TRIUR3_12850, TRIUR3_15714, TRIUR3_24613, T1LVA5_TRIUA, T1NTM5_TRIUA
Mixed, incl. MEKHLA, and CCAAT/enhancer-binding protein C/EBP: TRIUR3_11636, TRIUR3_27444, TRIUR3_08483, TRIUR3_12862, TRIUR3_01653, TRIUR3_04897, TRIUR3_01512, TRIUR3_03003, TRIUR3_26547, TRIUR3_04882, TRIUR3_06501, TRIUR3_29284, TRIUR3_22404, TRIUR3_23486, T1LF92_TRIUA, T1N111_TRIUA, T1N389_TRIUA, T1NFC8_TRIUA
Mixed, incl. CCAAT/enhancer-binding protein C/EBP, and Calmodulin binding protein, central domain: TRIUR3_27444, TRIUR3_08483, TRIUR3_12862, TRIUR3_01653, TRIUR3_01512, TRIUR3_03003, TRIUR3_26547, TRIUR3_04882, TRIUR3_29284, TRIUR3_23486, T1LF92_TRIUA, T1N111_TRIUA, T1NFC8_TRIUA
Mixed, incl. CCAAT/enhancer-binding protein C/EBP, and COBRA-like protein: TRIUR3_12862, TRIUR3_01653, TRIUR3_01512, T1LF92_TRIUA, T1NFC8_TRIUA
Mixed, incl. Protein TIC110, chloroplastic, and Protein of unknown function DUF604: TRIUR3_27444, TRIUR3_04882, TRIUR3_29284, TRIUR3_23486, T1N111_TRIUA
Mixed, incl. Wax ester synthase-like Acyl-CoA acyltransferase domain, and Legume lectin, beta chain, Mn/Ca-binding site: TRIUR3_14166, T1M6J5_TRIUA, T1MMG4_TRIUA, T1NKV5_TRIUA, T1NPX6_TRIUA
Mixed, incl. Calmodulin binding protein, central domain, and Cellulose synthase: TRIUR3_25927, TRIUR3_27068, TRIUR3_33652, TRIUR3_16859, TRIUR3_08598, TRIUR3_10572, TRIUR3_30263, TRIUR3_26254, TRIUR3_15459, TRIUR3_32111, TRIUR3_06611, TRIUR3_03785, TRIUR3_17772, TRIUR3_09984, TRIUR3_18587, TRIUR3_16168, TRIUR3_02710, TRIUR3_03743, TRIUR3_12532, TRIUR3_29605, TRIUR3_17128, TRIUR3_28279, TRIUR3_12153, TRIUR3_34646, TRIUR3_22931, TRIUR3_20766, TRIUR3_24046, TRIUR3_09754, TRIUR3_03108, TRIUR3_03742, TRIUR3_19816, TRIUR3_17067, TRIUR3_25110, TRIUR3_30753, TRIUR3_20111, T1LHQ0_TRIUA, T1LMW9_TRIUA, T1LS23_TRIUA, T1LXV8_TRIUA, T1M046_TRIUA, T1MDE3_TRIUA, T1MII6_TRIUA, T1MWS3_TRIUA, T1MYQ9_TRIUA, T1NG90_TRIUA, T1NJS2_TRIUA, T1NU65_TRIUA
Mixed, incl. Calmodulin binding protein, central domain, and Cellulose synthase: TRIUR3_25927, TRIUR3_27068, TRIUR3_16859, TRIUR3_10572, TRIUR3_26254, TRIUR3_32111, TRIUR3_06611, TRIUR3_03785, TRIUR3_18587, TRIUR3_02710, TRIUR3_28279, TRIUR3_12153, TRIUR3_22931, TRIUR3_20766, TRIUR3_24046, TRIUR3_03108, TRIUR3_03742, TRIUR3_19816, TRIUR3_17067, T1LHQ0_TRIUA, T1LS23_TRIUA, T1MII6_TRIUA, T1NJS2_TRIUA, T1NU65_TRIUA
Mixed, incl. Calmodulin binding protein, central domain, and Cellulose synthase: TRIUR3_10572, TRIUR3_26254, TRIUR3_32111, TRIUR3_02710, TRIUR3_28279, TRIUR3_12153, TRIUR3_22931, TRIUR3_03108, TRIUR3_19816, TRIUR3_17067, T1MII6_TRIUA, T1NU65_TRIUA
Mixed, incl. AT-hook motif nuclear-localized protein, and Calmodulin binding protein, central domain: TRIUR3_02710, TRIUR3_22931, TRIUR3_19816, TRIUR3_17067, T1NU65_TRIUA
Mixed, incl. Calmodulin binding protein, central domain, and Focal adhesion: TRIUR3_25927, TRIUR3_27068, TRIUR3_16859, TRIUR3_06611, TRIUR3_03785, TRIUR3_18587, TRIUR3_20766, TRIUR3_24046, TRIUR3_03742, T1LHQ0_TRIUA, T1LS23_TRIUA, T1NJS2_TRIUA
Mixed, incl. Probable zinc-ribbon domain, and Cellulose synthase: TRIUR3_25927, TRIUR3_16859, TRIUR3_03785, TRIUR3_24046, T1LHQ0_TRIUA, T1LS23_TRIUA
Mixed, incl. Focal adhesion, and Calmodulin binding protein, central domain: TRIUR3_27068, TRIUR3_06611, TRIUR3_18587, TRIUR3_20766, TRIUR3_03742, T1NJS2_TRIUA
Mostly uncharacterized, incl. Calmodulin binding protein, central domain, and Fruit dehiscence: TRIUR3_33652, TRIUR3_08598, TRIUR3_30263, TRIUR3_15459, TRIUR3_17772, TRIUR3_09984, TRIUR3_16168, TRIUR3_03743, TRIUR3_12532, TRIUR3_29605, TRIUR3_17128, TRIUR3_34646, TRIUR3_09754, TRIUR3_25110, TRIUR3_30753, TRIUR3_20111, T1LMW9_TRIUA, T1LXV8_TRIUA, T1M046_TRIUA, T1MDE3_TRIUA, T1MWS3_TRIUA, T1MYQ9_TRIUA, T1NG90_TRIUA
Mostly uncharacterized, incl. Fruit dehiscence, and Cortical microtubule, transverse to long axis: TRIUR3_08598, TRIUR3_15459, TRIUR3_17772, TRIUR3_09984, TRIUR3_03743, TRIUR3_12532, TRIUR3_29605, TRIUR3_34646, TRIUR3_09754, TRIUR3_30753, TRIUR3_20111, T1LXV8_TRIUA, T1M046_TRIUA, T1MDE3_TRIUA, T1MWS3_TRIUA, T1MYQ9_TRIUA
Mixed, incl. Cortical microtubule, transverse to long axis, and Tetratricopeptide repeat: TRIUR3_12532, TRIUR3_09754, TRIUR3_30753, T1MDE3_TRIUA, T1MWS3_TRIUA
Mixed, incl. Fruit dehiscence, and FCS-Like Zinc finger 1/2/3: TRIUR3_15459, TRIUR3_29605, TRIUR3_34646, TRIUR3_20111, T1M046_TRIUA
Mixed, incl. Clathrin light chain, and Homeobox associated leucin zipper: TRIUR3_33652, TRIUR3_30263, TRIUR3_16168, TRIUR3_17128, TRIUR3_25110, T1LMW9_TRIUA, T1NG90_TRIUA
Mixed, incl. GDP-fucose protein O-fucosyltransferase, and GRAM domain: TRIUR3_15676, TRIUR3_25946, TRIUR3_24834, TRIUR3_08015, TRIUR3_15824, TRIUR3_01913, TRIUR3_09875, TRIUR3_23467, TRIUR3_13972, TRIUR3_23011, TRIUR3_27133, TRIUR3_28638, TRIUR3_21474, TRIUR3_31011, TRIUR3_01177, TRIUR3_18620, TRIUR3_29816, TRIUR3_27764, TRIUR3_32834, TRIUR3_06692, TRIUR3_29382, TRIUR3_13615, TRIUR3_08086, TRIUR3_12072, TRIUR3_33430, TRIUR3_05242, TRIUR3_20709, TRIUR3_15241, TRIUR3_28191, TRIUR3_21790, TRIUR3_13620, TRIUR3_05119, TRIUR3_01884, TRIUR3_26481, TRIUR3_29781, TRIUR3_23413, TRIUR3_06441, TRIUR3_15417, TRIUR3_26354, TRIUR3_30426, TRIUR3_07011, TRIUR3_17778, TRIUR3_21048, TRIUR3_00880, T1LSN0_TRIUA, T1MYT8_TRIUA, T1NCR1_TRIUA, T1NEE0_TRIUA, T1NGZ9_TRIUA, T1NID9_TRIUA, T1NRP6_TRIUA
Mixed, incl. GDP-fucose protein O-fucosyltransferase, and GRAM domain: TRIUR3_15676, TRIUR3_25946, TRIUR3_24834, TRIUR3_08015, TRIUR3_15824, TRIUR3_09875, TRIUR3_23467, TRIUR3_13972, TRIUR3_27133, TRIUR3_28638, TRIUR3_21474, TRIUR3_31011, TRIUR3_01177, TRIUR3_29816, TRIUR3_27764, TRIUR3_06692, TRIUR3_29382, TRIUR3_13615, TRIUR3_08086, TRIUR3_12072, TRIUR3_33430, TRIUR3_05242, TRIUR3_20709, TRIUR3_15241, TRIUR3_28191, TRIUR3_21790, TRIUR3_13620, TRIUR3_05119, TRIUR3_01884, TRIUR3_26481, TRIUR3_29781, TRIUR3_06441, TRIUR3_15417, TRIUR3_26354, TRIUR3_30426, TRIUR3_07011, TRIUR3_17778, TRIUR3_00880, T1LSN0_TRIUA, T1MYT8_TRIUA, T1NCR1_TRIUA, T1NEE0_TRIUA, T1NGZ9_TRIUA, T1NID9_TRIUA, T1NRP6_TRIUA
Mixed, incl. GRAM domain, and GDP-fucose protein O-fucosyltransferase: TRIUR3_15676, TRIUR3_25946, TRIUR3_24834, TRIUR3_08015, TRIUR3_09875, TRIUR3_13972, TRIUR3_27133, TRIUR3_28638, TRIUR3_21474, TRIUR3_31011, TRIUR3_01177, TRIUR3_29816, TRIUR3_27764, TRIUR3_06692, TRIUR3_29382, TRIUR3_13615, TRIUR3_08086, TRIUR3_12072, TRIUR3_33430, TRIUR3_20709, TRIUR3_15241, TRIUR3_28191, TRIUR3_21790, TRIUR3_13620, TRIUR3_05119, TRIUR3_01884, TRIUR3_26481, TRIUR3_29781, TRIUR3_06441, TRIUR3_15417, TRIUR3_26354, TRIUR3_30426, TRIUR3_07011, TRIUR3_17778, TRIUR3_00880, T1LSN0_TRIUA, T1MYT8_TRIUA, T1NGZ9_TRIUA, T1NID9_TRIUA, T1NRP6_TRIUA
Mostly uncharacterized, incl. COBRA-like protein, and GRAM domain: TRIUR3_15676, TRIUR3_25946, TRIUR3_24834, TRIUR3_13972, TRIUR3_27133, TRIUR3_28638, TRIUR3_31011, TRIUR3_29816, TRIUR3_27764, TRIUR3_06692, TRIUR3_29382, TRIUR3_13615, TRIUR3_08086, TRIUR3_12072, TRIUR3_33430, TRIUR3_20709, TRIUR3_15241, TRIUR3_28191, TRIUR3_21790, TRIUR3_13620, TRIUR3_05119, TRIUR3_01884, TRIUR3_26481, TRIUR3_29781, TRIUR3_15417, TRIUR3_26354, TRIUR3_30426, TRIUR3_07011, TRIUR3_17778, TRIUR3_00880, T1LSN0_TRIUA, T1MYT8_TRIUA, T1NID9_TRIUA, T1NRP6_TRIUA
Mixed, incl. GRAM domain, and Cellulose synthase: TRIUR3_15676, TRIUR3_24834, TRIUR3_13972, TRIUR3_27133, TRIUR3_28638, TRIUR3_31011, TRIUR3_29816, TRIUR3_27764, TRIUR3_06692, TRIUR3_13615, TRIUR3_08086, TRIUR3_12072, TRIUR3_33430, TRIUR3_20709, TRIUR3_15241, TRIUR3_28191, TRIUR3_21790, TRIUR3_13620, TRIUR3_05119, TRIUR3_01884, TRIUR3_26481, TRIUR3_29781, TRIUR3_15417, TRIUR3_07011, TRIUR3_17778, TRIUR3_00880, T1LSN0_TRIUA, T1MYT8_TRIUA, T1NRP6_TRIUA
Mixed, incl. Microtubule-associated protein 70, and Cellulose synthase: TRIUR3_15676, TRIUR3_24834, TRIUR3_13972, TRIUR3_27133, TRIUR3_31011, TRIUR3_29816, TRIUR3_27764, TRIUR3_13615, TRIUR3_08086, TRIUR3_20709, TRIUR3_15241, TRIUR3_05119, TRIUR3_01884, TRIUR3_26481, TRIUR3_15417, TRIUR3_07011, TRIUR3_17778, TRIUR3_00880, T1LSN0_TRIUA, T1NRP6_TRIUA
